Vitamin B6 metabolism in Coprinopsis cinerea (strain Okayama-7 / 130 / ATCC MYA-4618 / FGSC 9003)
Subsystem of Path2Models BMID000000141739, a genome-scale metabolic model of Coprinopsis cinerea (strain Okayama-7 / 130 / ATCC MYA-4618 / FGSC 9003). It holds 9 reactions and 5 genes.
The model assigns no subsystems; reactions are grouped by the KEGG pathway of their KEGG reaction, so a group may be only a fragment of its pathway. Arrows are two-way because the pipeline did not curate directions.

1. ATP:pyridoxal 5'-phosphotransferase (MNXR4534_i), EC 2.7.1.35
   H(+) + pyridoxamine 5'-phosphate(1-) + ADP ⇌ ATP + pyridoxaminium(1+)  (intracellular)
   Genes: CC1G_00750

2. pyridoxamine-5'-phosphate phosphohydrolase (MNXR3064_i), EC 3.1.3.74
   H2O + pyridoxamine 5'-phosphate(1-) ⇌ pyridoxaminium(1+) + phosphate  (intracellular)
   Genes: CC1G_00750

3. ATP:pyridoxine 5'-phosphotransferase (MNXR4539_i), EC 2.7.1.-, 2.7.1.35
   H(+) + pyridoxine 5'-phosphate(2-) + ADP ⇌ ATP + pyridoxine  (intracellular)
   Genes: CC1G_00750

4. pyridoxine-5'-phosphate phosphohydrolase (MNXR4141_i), EC 3.1.3.74
   H2O + pyridoxine 5'-phosphate(2-) ⇌ pyridoxine + phosphate  (intracellular)
   Genes: CC1G_00750

5. O-Phospho-4-hydroxy-L-threonine phospho-lyase (adding water) (MNXR239_i), EC 4.2.3.1
   H2O + 4-(phosphonooxy)-L-threonine ⇌ 4-hydroxy-L-threonine + phosphate  (intracellular)
   Genes: CC1G_06914

6. O-Phospho-4-hydroxy-L-threonine:2-oxoglutarate aminotransferase (MNXR32039_i), EC 2.6.1.52
   2-oxoglutarate + 4-(phosphonooxy)-L-threonine ⇌ (R)-3-hydroxy-2-oxo-4-(phosphonatoooxy)butanoate + L-glutamate  (intracellular)
   Genes: CC1G_11497

7. Pyridoxal 5-phosphate synthase (MNXR60414_i), EC 4.3.3.6
   H(+) + pyridoxal 5'-phosphate + 3 H2O + L-glutamate + phosphate ⇌ D-ribulose 5-phosphate(2-) + L-glutamine zwitterion + D-glyceraldehyde 3-phosphate  (intracellular)
   Genes: CC1G_06632 or CC1G_05118

8. ATP:pyridoxal 5'-phosphotransferase (MNXR4538_i), EC 2.7.1.35
   H(+) + pyridoxal 5'-phosphate + ADP ⇌ ATP + pyridoxal  (intracellular)
   Genes: CC1G_00750

9. pyridoxal-5'-phosphate phosphohydrolase (MNXR4543_i), EC 3.1.3.74
   pyridoxal + phosphate ⇌ pyridoxal 5'-phosphate + H2O  (intracellular)
   Genes: CC1G_00750

Genes: CC1G_06632, CC1G_05118, CC1G_00750, CC1G_06914, CC1G_11497